Response to Drought

Organism: Vigna unguiculata
Source: Plant Reactome R-VUN-9623744

Inferred computationally, by protein orthology, from the curated rice pathway; names of forms and residue numbers follow that pathway's proteins.

Parent pathway: Responses to stimuli: abiotic stimuli and stresses
Child pathways:
- HSFA7/ HSFA6B-regulatory network-induced by drought and ABA.
- Abscisic acid (ABA) mediated signaling

Genes (sub-pathways included) (13): Vigun01g220700.v1.2, Vigun02g012700.v1.2, Vigun02g140800.v1.2, Vigun03g183800.v1.2, Vigun03g273900.v1.2, Vigun03g394500.v1.2, Vigun06g177400.v1.2, Vigun08g048900.v1.2, Vigun08g151200.v1.2, Vigun08g224400.v1.2, Vigun09g035500.v1.2, Vigun09g223200.v1.2, Vigun11g033600.v1.2